# Chromatin organisation > nucleosome remodeling > SWR1 chromatin remodeling complex > methylation reader component MBD9

Organism: Miscanthus sinensis
Source: MapMan bin assignment (PLAZA 5.0)

Genes assigned to this bin (2):
- Misin08G096600
- Misin07G073600

Identifier: 12.4.4.6
Parent bin: Chromatin organisation > nucleosome remodeling > SWR1 chromatin remodeling complex
